Target: LY6H
Organism: Homo sapiens
Evidence: text mining, prediction, high-throughput screens or automatic expansion of pathway diagrams; not curated as such by hand
Identifier: O94772
Protein name: Lymphocyte antigen 6H

Text-mined or predicted regulation:
Transcription factors without a cited paper, each regulates transcription of LY6H: CTCF, EGR1, ETS1, FOXA1, RUNX1, TFAP2C, TP53 [PAZAR, DoRothEA confidence D]; E2F1 [HOCOMOCO, PAZAR, DoRothEA confidence C]